Organism: Lotus japonicus
Source: MapMan bin assignment (PLAZA 5.0)

CDK families (31):
Lj1g0014942 LjContig00222g0024541 Lj6g0002935 Lj1g0011445 Lj1g0027012 Lj3g0010002 Lj4g0002361 Lj1g0015013 Lj5g0006965 Lj5g0022096 Lj4g0009056 Lj1g0000744 Lj2g0022545 Lj4g0023923 Lj6g0006034 LjContig00564g0016380 Lj3g0006135 Lj4g0013421 Lj4g0024043 Lj2g0003735 Lj4g0001399 Lj4g0000178 Lj4g0014422 Lj1g0010965 Lj1g0018376
Lj5g0006629 Lj2g0012258 LjContig00389g0006176 Lj3g0007437 Lj3g0006767 Lj6g0021027

Subgroup 2 (3):
Lj4g0010512, Lj1g0015497, Lj6g0009357

Subgroup 3 (4):
Lj2g0015084, Lj4g0020871, Lj5g0000210, LjContig00357g0014584

Subgroup 4 (10):
Lj1g0005986, Lj3g0025111, Lj3g0024054, Lj1g0008865, Lj3g0020651, Lj5g0006044, Lj5g0015913, Lj1g0017666, Lj6g0017198, Lj6g0004434

Subgroup 5 (4):
Lj2g0027955, Lj3g0019704, Lj4g0015669, Lj5g0018591

Subgroup 6 (19):
Lj1g0006854, Lj1g0024529, Lj2g0027775, Lj3g0006622, Lj3g0021324, Lj3g0025759, Lj4g0001322, Lj4g0004397, Lj4g0010914, Lj4g0019530, Lj4g0021397, Lj4g0021811, Lj4g0022319, Lj4g0023416, Lj4g0026267, Lj6g0006244, Lj6g0015212, LjContig00310g0019453, LjContig00312_ERROPOS870357g0025973

Subgroup 7 (3):
Lj4g0004341 Lj3g0005590 Lj2g0015402

Subgroup 8 (3):
Lj3g0020337, Lj2g0019756, Lj1g0014887

CK-II heterodimer (5):
Lj2g0013879, Lj4g0002812, Lj4g0020247, Lj4g0018043, Lj2g0018988

MapMan bin: Protein modification > phosphorylation > CMGC protein kinase superfamily
Identifier: 18.4.3
Parent bin: Protein modification > phosphorylation
Child terms with annotated genes: Protein modification > phosphorylation > CMGC protein kinase superfamily > CDK protein kinase families (31); Protein modification > phosphorylation > CMGC protein kinase superfamily > protein kinase (CLK/LAMMER) (3); Protein modification > phosphorylation > CMGC protein kinase superfamily > protein kinase (DYRK) (4); Protein modification > phosphorylation > CMGC protein kinase superfamily > protein kinase (GSK) (10); Protein modification > phosphorylation > CMGC protein kinase superfamily > protein kinase (SRPK) (4); Protein modification > phosphorylation > CMGC protein kinase superfamily > protein kinase (MAPK) (19); Protein modification > phosphorylation > CMGC protein kinase superfamily > protein kinase (RCK) (3); Protein modification > phosphorylation > CMGC protein kinase superfamily > protein kinase (STN) (3); Protein modification > phosphorylation > CMGC protein kinase superfamily > CK-II protein kinase heterodimer (5)
